Biotin metabolism - Moraxella bovoculi
KEGG pathway mbl00780
Organism: Moraxella bovoculi (Prokaryotes > Bacteria > other Gammaproteobacteria > Moraxella)
Projected from a reference pathway through KEGG orthologs, so not all of it need apply to this organism.
Class: Metabolism > Metabolism of cofactors and vitamins

Biotin (vitamin H or vitamin B7) is the essential cofactor of biotin-dependent carboxylases, such as pyruvate carboxylase and acetyl-CoA carboxylase. Mammals cannot synthesize biotin, while in bacteria, fungi, and plants it is synthesized from pimelate thioester through different pathways. In E. coli and many organisms, pimelate thioester is derived from malonyl-ACP. The pathway starts with the methylation to malonyl-ACP methyl ester, followed by the fatty acid chain elongation cycle to form pimeloyl-ACP methyl ester, which is then demethylated to form pimeloyl-ACP. Pimeloyl-ACP is converted to biotin through the final four steps in the biotin bicyclic ring assembly, which are conserved among biotin-producing organisms. In B. subtilis, biotin is derived from pimeloyl-ACP formed by oxidative cleavage of long-chain acyl-ACPs. Some bacteria synthesize biotin from pimeloyl-CoA derived from pimelate. Biotin is covalently attached to biotin-dependent carboxylase by biotin protein ligase, also known as holocarboxylase synthase in mammals, to form an active holocarboxylase. After degradation of the biotinylated carboxylase into biocytin, it is further degraded by biotinidase to release free biotin, which is recycled in holocarboxylase synthesis. Biotin is catabolized by beta-oxidation of the valeric acid side chain or oxidation of sulfur in the heterocyclic ring.

Biotin biosynthesis, pimeloyl-ACP/CoA => biotin (module M00123, complete in this genome)
1) Pimeloyl-[acyl-carrier protein] => 8-Amino-7-oxononanoate. Pimeloyl-[acyl-carrier protein] + L-Alanine <=> 8-Amino-7-oxononanoate + Acyl-carrier protein + CO2 (R10124, EC 2.3.1.47). Catalysed by 8-amino-7-oxononanoate synthase: AAX09_00815.
2) New starting compound: Pimeloyl-CoA => 8-Amino-7-oxononanoate. Pimeloyl-CoA + L-Alanine <=> 8-Amino-7-oxononanoate + CoA + CO2 (R03210, EC 2.3.1.47). Catalysed by 8-amino-7-oxononanoate synthase: AAX09_00815.
3) 8-Amino-7-oxononanoate => 7,8-Diaminononanoate. S-Adenosyl-L-methionine + 8-Amino-7-oxononanoate <=> S-Adenosyl-4-methylthio-2-oxobutanoate + 7,8-Diaminononanoate (R03231, EC 2.6.1.62). Catalysed by adenosylmethionine---8-amino-7-oxononanoate aminotransferase: AAX09_08440.
4) 7,8-Diaminononanoate => Dethiobiotin. ATP + 7,8-Diaminononanoate + CO2 <=> ADP + Orthophosphate + Dethiobiotin (R03182, EC 6.3.3.3). Catalysed by dethiobiotin synthetase: AAX09_08445.
5) Dethiobiotin => Biotin. Dethiobiotin + Sulfur donor + 2 S-Adenosyl-L-methionine + 2 e- + 2 H+ <=> Biotin + 2 L-Methionine + 2 5'-Deoxyadenosine (R01078, EC 2.8.1.6). Catalysed by biotin synthase: AAX09_07035.

Pimeloyl-ACP biosynthesis, BioC-BioH pathway, malonyl-ACP => pimeloyl-ACP (module M00572, partly present)
1) Malonyl-[acyl-carrier protein] => Malonyl-[acp] methyl ester. S-Adenosyl-L-methionine + Malonyl-[acyl-carrier protein] <=> S-Adenosyl-L-homocysteine + Malonyl-[acp] methyl ester (R09543, EC 2.1.1.197). Catalysed by malonyl-CoA O-methyltransferase: AAX09_00810.
2) Malonyl-[acp] methyl ester => 3-Ketoglutaryl-[acp] methyl ester. Malonyl-[acp] methyl ester + Malonyl-[acyl-carrier protein] <=> 3-Ketoglutaryl-[acp] methyl ester + CO2 + Acyl-carrier protein (R10115, EC 2.3.1.179, 2.3.1.41). Catalysed by 3-oxoacyl-[acyl-carrier-protein] synthase I: AAX09_08495; 3-oxoacyl-[acyl-carrier-protein] synthase II: AAX09_00075.
3) 3-Ketoglutaryl-[acp] methyl ester => 3-Hydroxyglutaryl-[acp] methyl ester. 3-Ketoglutaryl-[acp] methyl ester + NADPH + H+ <=> 3-Hydroxyglutaryl-[acp] methyl ester + NADP+ (R10116, EC 1.1.1.100). Catalysed by 3-oxoacyl-[acyl-carrier protein] reductase: fabG (AAX09_08080), fabG (AAX09_03260).
4) 3-Hydroxyglutaryl-[acp] methyl ester => Enoylglutaryl-[acp] methyl ester. 3-Hydroxyglutaryl-[acp] methyl ester <=> Enoylglutaryl-[acp] methyl ester + H2O (R10117, EC 4.2.1.59). Catalysed by 3-hydroxyacyl-[acyl-carrier-protein] dehydratase: AAX09_03515.
5) Enoylglutaryl-[acp] methyl ester => Glutaryl-[acp] methyl ester. Enoylglutaryl-[acp] methyl ester + NADPH + H+ <=> Glutaryl-[acp] methyl ester + NADP+ (R10118, EC 1.3.1.10). Catalysed by enoyl-[acyl-carrier protein] reductase I: AAX09_03420.
6) Glutaryl-[acp] methyl ester => 3-Ketopimeloyl-[acp] methyl ester. Glutaryl-[acp] methyl ester + Malonyl-[acyl-carrier protein] <=> 3-Ketopimeloyl-[acp] methyl ester + CO2 + Acyl-carrier protein (R10119, EC 2.3.1.179, 2.3.1.41). Catalysed by 3-oxoacyl-[acyl-carrier-protein] synthase I: AAX09_08495; 3-oxoacyl-[acyl-carrier-protein] synthase II: AAX09_00075.
7) 3-Ketopimeloyl-[acp] methyl ester => 3-Hydroxypimeloyl-[acp] methyl ester. 3-Ketopimeloyl-[acp] methyl ester + NADPH + H+ <=> 3-Hydroxypimeloyl-[acp] methyl ester + NADP+ (R10120, EC 1.1.1.100). Catalysed by 3-oxoacyl-[acyl-carrier protein] reductase: fabG.
8) 3-Hydroxypimeloyl-[acp] methyl ester => Enoylpimeloyl-[acp] methyl ester. 3-Hydroxypimeloyl-[acp] methyl ester <=> Enoylpimeloyl-[acp] methyl ester + H2O (R10121, EC 4.2.1.59). Catalysed by 3-hydroxyacyl-[acyl-carrier-protein] dehydratase: AAX09_03515.
9) Enoylpimeloyl-[acp] methyl ester => Pimeloyl-[acyl-carrier protein] methyl ester. Enoylpimeloyl-[acp] methyl ester + NADPH + H+ <=> Pimeloyl-[acyl-carrier protein] methyl ester + NADP+ (R10122, EC 1.3.1.10). Catalysed by enoyl-[acyl-carrier protein] reductase I: AAX09_03420.
10) Pimeloyl-[acyl-carrier protein] methyl ester => Pimeloyl-[acyl-carrier protein]. Reaction R09725. No gene is listed for this step.

Further reactions
8-Amino-7-(carboxyamino)nonanoate => Dethiobiotin. 8-Amino-7-(carboxyamino)nonanoate + ATP <=> Dethiobiotin + ADP + Orthophosphate (R12934, EC 6.3.3.3). Catalysed by dethiobiotin synthetase: AAX09_08445.
Biotin => Biotinyl-5'-AMP. ATP + Biotin <=> Diphosphate + Biotinyl-5'-AMP (R01074, EC 6.3.4.15). Catalysed by BirA family transcriptional regulator, biotin operon repressor / biotin---[acetyl-CoA-carboxylase] ligase: AAX09_01680.
Biotinyl-5'-AMP => Holo-[carboxylase]. Biotinyl-5'-AMP + Apo-[carboxylase] <=> AMP + Holo-[carboxylase] (R05145, EC 6.3.4.15). Catalysed by BirA family transcriptional regulator, biotin operon repressor / biotin---[acetyl-CoA-carboxylase] ligase: AAX09_01680.

Modules complete in this genome
Biotin biosynthesis, pimeloyl-ACP/CoA => biotin (M00123)
